Protein biosynthesis > aminoacyl-tRNA synthetase activities > asparagine-tRNA ligase
Solanum tuberosum, MapMan bin assignment (PLAZA 5.0)

Identifier: 17.2.3
Parent bin: Protein biosynthesis > aminoacyl-tRNA synthetase activities

Genes assigned to this bin (3):
- LOC102578894 (asparagine--tRNA ligase, chloroplastic/mitochondrial)
- LOC102588775 (asparagine--tRNA ligase, cytoplasmic 2)
- LOC102603407 (asparagine--tRNA ligase, cytoplasmic 1-like)
